Pectin degradation in Ornithobacterium rhinotracheale DSM 15997

Class: Glycan metabolism. Proteins placed by automatic annotation (unreviewed entries).

Sub-pathway: 2-dehydro-3-deoxy-D-gluconate from pectin
Step 4 of 5: 5-dehydro-4-deoxy-D-glucuronate isomerase (EC 5.3.1.17). Genes: kduI (Ornrh_0901, I3ZZG2)
  5-dehydro-4-deoxy-D-glucuronate = 3-deoxy-D-glycero-2,5-hexodiulosonate [RHEA:23896]
